RNA processing > organelle machinery > RNA modification > C-to-U RNA editing > PPR-type RNA editing factor activities > RNA editing factor (CRR21)
Secale cereale, MapMan bin assignment (PLAZA 5.0)

Identifier: 16.11.3.3.4.44
Parent bin: RNA processing > organelle machinery > RNA modification > C-to-U RNA editing > PPR-type RNA editing factor activities

Genes assigned to this bin (1):
- GWHGASIY015139
